Biotin biosynthesis in Commensalibacter melissae AMU001

Genome GCF_003691365.1 (Alphaproteobacteria); 6 of 8 orthologous groups present.

- UbiE, Ubiquinone/menaquinone biosynthesis C-methylase UbiE/MenG (COG2226): D9V35_RS00120 (WP_122122823.1, 200 aa), D9V35_RS00695 (WP_205910310.1, 282 aa), D9V35_RS04575 (WP_122123559.1, 256 aa), D9V35_RS04915 (WP_122123611.1, 471 aa), D9V35_RS05960 (WP_110438225.1, 212 aa), D9V35_RS07580 (WP_122124300.1, 211 aa), D9V35_RS08105 (WP_122124067.1, 417 aa)
- BioF, 7-keto-8-aminopelargonate synthetase (COG0156; EC 2.3.1.47): D9V35_RS04925 (WP_122123613.1, 390 aa), D9V35_RS07530 (WP_240993360.1, 408 aa), D9V35_RS08020 (WP_122124054.1, 399 aa)
- BioA, Adenosylmethionine-8-amino-7-oxononanoate aminotransferase (COG0161; EC 2.6.1.62): D9V35_RS04930 (WP_122123614.1, 416 aa)
- BioD, Dethiobiotin synthetase (COG0132; EC 6.3.3.3): D9V35_RS04915 (WP_122123611.1, 471 aa)
- BioB, Biotin synthase (COG0502; EC 2.8.1.6): D9V35_RS08130 (WP_122124072.1, 335 aa)
- BirA2, Biotin-protein ligase (COG0340; EC 6.3.4.15): D9V35_RS04275 (WP_122123506.1, 251 aa)
Not found in this genome: CypX (COG2124), BioW (COG1424)
